One subsystem of Path2Models BMID000000140718, a genome-scale metabolic model of Acidovorax citrulli (strain AAC00-1): 7 reactions and 21 genes.
The model assigns no subsystems; reactions are grouped by the KEGG pathway of their KEGG reaction, so a group may be only a fragment of its pathway. Arrows are two-way because the pipeline did not curate directions.

reaction | equation | compartment | EC | gene rule | PMID
L-Glutamine amidohydrolase | H2O + L-glutamine zwitterion <=> NH4(+) + L-glutamate | intracellular | 1.4.1.13, 1.4.7.1, 3.5.1.2, 3.5.1.38, 4.3.3.6, 6.3.5.4, 6.3.5.5 | Aave_4182 or Aave_1442 or MetaCyc_GI5W_4229_MONOMER or MetaCyc_GI5W_963_MONOMER or MetaCyc_GI5W_965_MONOMER or MetaCyc_GI5W_2591_MONOMER or MetaCyc_GI5W_2642_MONOMER or MetaCyc_GI5W_2643_MONOMER or MetaCyc_GI5W_3550_MONOMER or MetaCyc_GI5W_970_MONOMER | -
L-glutamate:NAD+ oxidoreductase (deaminating) | H2O + NAD(+) + L-glutamate <=> H(+) + NADH(2-) + NH4(+) + 2-oxoglutarate | intracellular | 1.4.1.2, 1.4.1.3, 1.4.1.4 | Aave_0188 or Aave_0966 or Aave_1009 or Aave_3888 | -
L-Glutamate:NADP+ oxidoreductase (deaminating) | H2O + NADP(+) + L-glutamate <=> H(+) + NH4(+) + 2-oxoglutarate + NADPH | intracellular | 1.4.1.13, 1.4.1.2, 1.4.1.3, 1.4.1.4 | Aave_0188 or Aave_0966 or Aave_1009 or Aave_3888 or MetaCyc_GI5W_188_MONOMER or MetaCyc_GI5W_970_MONOMER | -
D-Glutamine amidohydrolase | NH4(+) + D-glutamate <=> D-glutamine + H2O | intracellular | 3.5.1.2, 3.5.1.35, 3.5.1.38 | Aave_4182 | -
glutamate racemase | L-glutamate <=> D-glutamate | intracellular | 5.1.1.3 | Aave_1488 or MetaCyc_GI5W_1503_MONOMER | -
UDP-N-acetylmuramoyl-L-alanine:D-glutamate ligase(ADP-forming) | H(+) + ADP + phosphate + UDP-N-acetylmuramoyl-L-alanyl-D-glutamate(4-) <=> UDP-N-acetylmuramoyl-L-alaninate(3-) + ATP + D-glutamate | intracellular | 6.3.2.9 | Aave_0819 or MetaCyc_GI5W_822_MONOMER | -
UDP-N-acetylmuramate:L-alanine ligase (ADP-forming) | H(+) + UDP-N-acetylmuramoyl-L-alaninate(3-) + ADP + phosphate <=> ATP + L-alanine zwitterion + UDP-N-acetyl-alpha-D-muramate | intracellular | 6.3.2.8 | Aave_0822 or MetaCyc_GI5W_825_MONOMER | -

Subsystem: D-Glutamine and D-glutamate metabolism